A KEGG organism pathway
Organism: Parelusimicrobium proximum (Prokaryotes > Bacteria > Elusimicrobiota > Parelusimicrobium)
Projected from a reference pathway through KEGG orthologs, so not all of it need apply to this organism.
Only part of this genome's gene assignments is listed here.

Reactions
* Adenosine => Inosine. Adenosine + H2O <=> Inosine + Ammonia (R01560, EC 3.5.4.4). Catalysed by adenosine deaminase: Dip518_000737.
* IMP => N6-(1,2-Dicarboxyethyl)-AMP. GTP + IMP + L-Aspartate <=> GDP + Orthophosphate + N6-(1,2-Dicarboxyethyl)-AMP (R01135, EC 6.3.4.4). Catalysed by adenylosuccinate synthase: Dip518_001327.
* IMP => Xanthosine 5'-phosphate. IMP + NAD+ + H2O <=> Xanthosine 5'-phosphate + NADH + H+ (R01130, EC 1.1.1.205). Catalysed by IMP dehydrogenase: Dip518_001421.
* Deoxyadenosine => Deoxyinosine. Deoxyadenosine + H2O <=> Deoxyinosine + Ammonia (R02556, EC 3.5.4.4). Catalysed by adenosine deaminase: Dip518_000737.
* GTP => Guanosine 3'-diphosphate 5'-triphosphate. ATP + GTP <=> AMP + Guanosine 3'-diphosphate 5'-triphosphate (R00429, EC 2.7.6.5). Catalysed by GTP diphosphokinase / guanosine-3',5'-bis(diphosphate) 3'-diphosphatase: Dip518_000946.
* Guanosine 3',5'-bis(diphosphate) <=> GDP. Guanosine 3',5'-bis(diphosphate) + H2O <=> GDP + Diphosphate (R00336, EC 3.1.7.2). Catalysed by GTP diphosphokinase / guanosine-3',5'-bis(diphosphate) 3'-diphosphatase: Dip518_000946.

The pathway described above: Purine metabolism - Parelusimicrobium proximum
KEGG pathway pprx00230
Class: Metabolism > Nucleotide metabolism

Modules complete in this genome
* Adenine ribonucleotide biosynthesis, IMP => ADP,ATP (M00049)
